eumelanin biosynthesis

Organism: Lactuca sativa
Source: LettuceCyc enzyme list, placed on PMN pathways by enzyme name (computationally predicted pathway/genome database)

Identifier: PWY-6498
Synonyms: melanochrome biosynthesis; melanogenesis
Pathway class: Other Biosynthesis
Evidence in the reference record: computational

Summary (from the reference record of this pathway):
Summary from MetaCyc:

Eumelanin is a common type of melanin pigment, which is found in hair and skin. There are two types of eumelanin, black and brown, which differ by their pattern of polymer bonds. A small amount of black eumelanin in the absence of other pigments causes grey hair, while a small amount of brown eumelanin in the absence of other pigments causes yellow (blond) color hair.

Spectroscopic studies of the biosynthesis of eumelanin showed that it takes place in three chromophoric phases. The first phase corresponds to the formation of the red pigment L-dopachrome (λmax 475 nm) (see L-dopa and L-dopachrome biosynthesis). The second phase corresponds to a purple intermediate, which was designated melanochrome, with a broad absorption maximum at 540 nm, and the third phase is characterized by a general absorption due to eumelanin.

The oxidation of L-dopachrome to melanochrome occurs spontaneously in vitro but has been shown to be under enzymatic control in vivo. L-dopachrome is converted into two compounds - a spontaneous decarboxylation to 5,6-dihydroxyindole, and an enzymatic tautomerization to 5,6-dihydroxyindole-2-carboxylate [PMID 4031539]. Both of these products are then oxidized to quinones, which are polymerized to form melanochrome and eventually eumelanin.

In vertebrates, the pathway involves the activities of three related proteins, all members of the tyrosinase gene family: tyrosinase (HS01248), tyrosinase-related protein 1 (G-11989) and tyrosinase-related protein 2 (G-11991).

The enzymatic activities of tyrosinase and tyrosinase-related protein 2 (L-dopachrome tautomerase) are well established. Tyrosinase is the initial, rate-limiting enzyme of melanogenesis, catalyzing the first two steps from L-tyrosine via L-dopa to dopaquinone, which goes through a series of spontaneous reactions yielding L-dopachrome (see L-dopa and L-dopachrome biosynthesis). Subsequently, the G-11991-encoded L-dopachrome tautomerase converts L-dopachrome into 5,6-dihydroxyindole-2-carboxylate (DHICA).

The role of the third family member, G-11989, is less clear. Despite its structural similarity to Tyr and Dct, the enzymatic function of Tyrp1 is controversial and might be species-specific [PMID 11775055]. A MONOMER-15620 (DHICA oxidase) activity has been demonstrated for the murine G-11989 protein [PMID 8027058, 7813420, 7855068], but in humans HS01248 and not TYRP1 performs this function [PMID 9758418, 11171088]. As Tyr and Tyrp1 are part of the ‘melanogenic complex’ and are known to form heterodimers, it is possible that the main function of human Tyrp1 is to stabilize tyrosinase [PMID 7787879, 9822646, 18042623].

The two products of L-dopachrome oxidation, indole-5,6-quinone and indole-5,6-quinone-2-carboxylate, polymerize to form a mixture of different dimers and trimers, known under the name melanochrome. The polymerization can be induced by the presence of certain metal ions such as Ni2+ or Zn2+, but could also be catalyzed enzymatically by tyrosinase or by peroxidases. Different routes were shown to result in the formation of different compounds. For example, studies using 5,6-dihydroxyindole as substrate found that the predominant product was the 2-2'-linked dimer 2-(5,6-dihydroxy-1H-indol-2-yl)-1H-indole-5,6-diol when metal ions were added, but the 2-4'-linked dimer 2-(5,6-dihydroxy-1H-indol-4-yl)-1H-indole-5,6-diol when tyrosinase was added. When peroxidase was added to the reaction, the 2-4'-linked dimer was still formed, but a third product, the 2-7'-linked dimer 2-(5,6-dihydroxy-1H-indol-7-yl)-1H-indole-5,6-diol was also present. Similarly, when indole-5,6-quinone-2-carboxylate was used as substrate, the predominant product was the 4-4'-linked dimer 4-(2-carboxylato-5,6-dihydroxy-1H-indol-4-yl)-5,6-dihydroxy-1H-indole-2-carboxylate when metal ions were added, but the 4-7'-linked dimer 7-(2-carboxylato-5,6-dihydroxy-1H-indol-4-yl)-5,6-dihydroxy-1H-indole-2-carboxylate when tyrosinase was added.

Defects in TYR result in various forms of albinism. Mutations in TYRP1 in mice result in brown fur, but mutations in the human gene result in a form of oculocutaneous albinism (OCA3).

Reaction steps:
1. L-dopachrome => 5,6-dihydroxyindole-2-carboxylate (EC 5.3.3.12; DOPACHROME-DELTA-ISOMERASE-RXN)
   enzyme: L-dopachrome tautomerase, encoded by LSAT_1_V5_GN_5_107260, LSAT_1_V5_GN_5_149301, LSAT_1_V5_GN_5_149261, LSAT_1_V5_GN_5_83400, LSAT_1_V5_GN_3_83120, LSAT_1_V5_GN_8_103501, LSAT_1_V5_GN_8_103481
2. 5,6-dihydroxyindole-2-carboxylate + dioxygen + a reduced two electron carrier => indole-5,6-quinone-2-carboxylate + 2 H2O + an oxidized electron carrier (RXN-11406)
   no enzyme is linked to this step in the database
3. H+ + L-dopachrome => 5,6-dihydroxyindole + CO2 (RXN-11403; spontaneous)
4. 5,6-dihydroxyindole + dioxygen + a reduced two electron carrier => indole-5,6-quinone + 2 H2O + an oxidized electron carrier (RXN-11404)
   no enzyme is linked to this step in the database
5. indole-5,6-quinone + indole-5,6-quinone-2-carboxylate + 5,6-dihydroxyindole-2-carboxylate + 5,6-dihydroxyindole => melanochrome (RXN-11408)
   no enzyme is linked to this step in the database
   follows step 2
6. n melanochrome => eumelanin (RXN-11444)
   no enzyme is linked to this step in the database

Genes (7): LSAT_1_V5_GN_5_107260, LSAT_1_V5_GN_5_149301, LSAT_1_V5_GN_5_149261, LSAT_1_V5_GN_5_83400, LSAT_1_V5_GN_3_83120, LSAT_1_V5_GN_8_103501, LSAT_1_V5_GN_8_103481
